Pathway: Folate transport and metabolism - Ruoffia tabacinasalis
KEGG pathway rtf04981
Organism: Ruoffia tabacinasalis (Prokaryotes > Bacteria > Bacilli > Ruoffia)
Derived from the reference map by orthology, which does not show that the pathway is active here.
Only part of this genome's gene assignments is listed here.
Class: Organismal Systems > Digestive system

## Genes
* glyA (VQP54_02955): glycine hydroxymethyltransferase [K00600; EC 2.1.2.1]
